# Glycine, serine and threonine metabolism - Marinomonas foliarum
KEGG pathway mfoi00260
Organism: Marinomonas foliarum (Prokaryotes > Bacteria > other Gammaproteobacteria > Marinomonas)
The steps and any description are KEGG's general ones. This genome's genes are matched to them by orthology.
Class: Metabolism > Amino acid metabolism

Betaine degradation, bacteria, betaine => pyruvate (module M00975, complete in this genome):
1) Betaine => N,N-Dimethylglycine. Betaine + NADH + H+ + Oxygen <=> N,N-Dimethylglycine + NAD+ + Formaldehyde + H2O (R13016, EC 1.14.13.251). Catalysed by glycine betaine monooxygenase A: JSY38_16915; glycine betaine monooxygenase B: JSY38_16920.
2) N,N-Dimethylglycine => Sarcosine. N,N-Dimethylglycine + 2 Oxidized ferredoxin + H2O <=> Sarcosine + Formaldehyde + 2 Reduced ferredoxin + 2 H+ (R13028, EC 1.5.7.3). Catalysed by N,N-dimethylglycine/sarcosine dehydrogenase: JSY38_16715; N,N-dimethylglycine/sarcosine dehydrogenase ferredoxin subunit: JSY38_16720; N,N-dimethylglycine/sarcosine catabolism electron transfer flavoprotein subunit alpha: JSY38_16725; N,N-dimethylglycine/sarcosine catabolism electron transfer flavoprotein subunit beta: JSY38_16730.
3) Sarcosine => Glycine. Sarcosine + H2O + Oxygen <=> Glycine + Formaldehyde + Hydrogen peroxide (R00610, EC 1.5.3.1). Catalysed by sarcosine oxidase, subunit alpha: JSY38_01875; sarcosine oxidase, subunit beta: JSY38_01885; sarcosine oxidase, subunit delta: JSY38_01880; sarcosine oxidase, subunit gamma: JSY38_01870. Alternatively: Sarcosine + Tetrahydrofolate + Oxygen <=> Glycine + 5,10-Methylenetetrahydrofolate + Hydrogen peroxide (R12967, EC 1.5.3.24). Catalysed by sarcosine oxidase, subunit alpha: JSY38_01875; sarcosine oxidase, subunit beta: JSY38_01885; sarcosine oxidase, subunit delta: JSY38_01880; sarcosine oxidase, subunit gamma: JSY38_01870. Alternatively: Sarcosine + 2 Oxidized ferredoxin + H2O <=> Glycine + Formaldehyde + 2 Reduced ferredoxin + 2 H+ (R13029, EC 1.5.7.3). Catalysed by N,N-dimethylglycine/sarcosine dehydrogenase: JSY38_16715; N,N-dimethylglycine/sarcosine dehydrogenase ferredoxin subunit: JSY38_16720; N,N-dimethylglycine/sarcosine catabolism electron transfer flavoprotein subunit alpha: JSY38_16725; N,N-dimethylglycine/sarcosine catabolism electron transfer flavoprotein subunit beta: JSY38_16730.
4) Glycine <=> L-Serine. 5,10-Methylenetetrahydrofolate + Glycine + H2O <=> Tetrahydrofolate + L-Serine (R00945, EC 2.1.2.1). Catalysed by glycine hydroxymethyltransferase: JSY38_00980.
5) L-Serine => Pyruvate. L-Serine <=> Pyruvate + Ammonia (R00220, EC 4.3.1.17, 4.3.1.19). Catalysed by L-serine dehydratase: JSY38_14790; threonine dehydratase: ilvA (JSY38_08000).

Threonine biosynthesis, aspartate => homoserine => threonine (module M00018, complete in this genome):
1) L-Aspartate => 4-Phospho-L-aspartate. ATP + L-Aspartate <=> ADP + 4-Phospho-L-aspartate (R00480, EC 2.7.2.4). Catalysed by aspartate kinase: JSY38_05090, JSY38_05890.
2) 4-Phospho-L-aspartate => L-Aspartate 4-semialdehyde. L-Aspartate 4-semialdehyde + Orthophosphate + NADP+ <=> 4-Phospho-L-aspartate + NADPH + H+ (R02291, EC 1.2.1.11). Catalysed by aspartate-semialdehyde dehydrogenase: asd (JSY38_18360).
3) L-Aspartate 4-semialdehyde <=> L-Homoserine. L-Homoserine + NAD+ <=> L-Aspartate 4-semialdehyde + NADH + H+ (R01773, EC 1.1.1.3). Catalysed by homoserine dehydrogenase: JSY38_06075. Alternatively: L-Homoserine + NADP+ <=> L-Aspartate 4-semialdehyde + NADPH + H+ (R01775, EC 1.1.1.3). Catalysed by homoserine dehydrogenase: JSY38_06075.
4) L-Homoserine => O-Phospho-L-homoserine. ATP + L-Homoserine <=> ADP + O-Phospho-L-homoserine (R01771, EC 2.7.1.39). Catalysed by homoserine kinase type II: JSY38_10330.
5) O-Phospho-L-homoserine => L-Threonine. O-Phospho-L-homoserine + H2O <=> L-Threonine + Orthophosphate (R01466, EC 4.2.3.1). Catalysed by threonine synthase: JSY38_06070.

Ectoine biosynthesis, aspartate => ectoine (module M00033, complete in this genome):
1) L-Aspartate => 4-Phospho-L-aspartate. Reaction R00480 (JSY38_05090, JSY38_05890), as in step 1 of module M00018.
2) 4-Phospho-L-aspartate => L-Aspartate 4-semialdehyde. Reaction R02291 (asd), as in step 2 of module M00018.
3) L-Aspartate 4-semialdehyde => L-2,4-Diaminobutanoate. L-Glutamate + L-Aspartate 4-semialdehyde <=> 2-Oxoglutarate + L-2,4-Diaminobutanoate (R06977, EC 2.6.1.76). Catalysed by diaminobutyrate-2-oxoglutarate transaminase: ectB (JSY38_05100), JSY38_17855.
4) L-2,4-Diaminobutanoate => N(gamma)-Acetyldiaminobutyrate. L-2,4-Diaminobutanoate + Acetyl-CoA <=> N(gamma)-Acetyldiaminobutyrate + CoA (R06978, EC 2.3.1.178). Catalysed by L-2,4-diaminobutyric acid acetyltransferase: ectA (JSY38_05105).
5) N(gamma)-Acetyldiaminobutyrate => Ectoine. N(gamma)-Acetyldiaminobutyrate <=> H2O + Ectoine (R06979, EC 4.2.1.108). Catalysed by L-ectoine synthase: JSY38_05095.

Serine biosynthesis, glycerate-3P => serine (module M00020, complete in this genome):
1) 3-Phospho-D-glycerate <=> 3-Phosphonooxypyruvate. 3-Phospho-D-glycerate + NAD+ <=> 3-Phosphonooxypyruvate + NADH + H+ (R01513, EC 1.1.1.95). Catalysed by D-3-phosphoglycerate dehydrogenase / 2-oxoglutarate reductase: JSY38_03220, serA (JSY38_08475).
2) 3-Phosphonooxypyruvate <=> O-Phospho-L-serine. O-Phospho-L-serine + 2-Oxoglutarate <=> 3-Phosphonooxypyruvate + L-Glutamate (R04173, EC 2.6.1.52). Catalysed by phosphoserine aminotransferase: serC (JSY38_16240).
3) O-Phospho-L-serine => L-Serine. O-Phospho-L-serine + H2O <=> L-Serine + Orthophosphate (R00582, EC 3.1.3.3). Catalysed by phosphoserine phosphatase: serB (JSY38_04440).

Betaine biosynthesis, choline => betaine (module M00555, complete in this genome):
1) Choline => Betaine aldehyde. Choline + Acceptor <=> Betaine aldehyde + Reduced acceptor (R01025, EC 1.1.99.1). Catalysed by choline dehydrogenase: betA (JSY38_07755).
2) Betaine aldehyde => Betaine. Betaine aldehyde + NAD+ + H2O <=> Betaine + NADH + 2 H+ (R02565, EC 1.2.1.8). Catalysed by betaine-aldehyde dehydrogenase: betB (JSY38_07750). Alternatively: Betaine aldehyde + NADP+ + H2O <=> Betaine + NADPH + 2 H+ (R02566, EC 1.2.1.8). Catalysed by betaine-aldehyde dehydrogenase: betB.

Glycine cleavage system (module M00621, complete in this genome):
1) Glycine + Lipoylprotein <=> [Protein]-S8-aminomethyldihydrolipoyllysine + CO2 (R03425, EC 1.4.4.2). Catalysed by glycine cleavage system P protein (glycine dehydrogenase): gcvP (JSY38_00990).
2) [Protein]-S8-aminomethyldihydrolipoyllysine + Tetrahydrofolate <=> Dihydrolipoylprotein + 5,10-Methylenetetrahydrofolate + Ammonia (R04125, EC 2.1.2.10). Catalysed by glycine cleavage system T protein (aminomethyltransferase): gcvT (JSY38_00975).
3) Dihydrolipoylprotein => Lipoylprotein. Dihydrolipoylprotein + NAD+ <=> Lipoylprotein + NADH + H+ (R03815, EC 1.8.1.4). Catalysed by dihydrolipoyl dehydrogenase: lpdA (JSY38_09550), lpdA (JSY38_16545).
4) From the substrate of step 2: Glycine + Tetrahydrofolate => Ammonia + 5,10-Methylenetetrahydrofolate. Glycine + Tetrahydrofolate + NAD+ <=> 5,10-Methylenetetrahydrofolate + Ammonia + CO2 + NADH + H+ (R01221, EC 1.4.1.27). Catalysed by glycine cleavage system P protein (glycine dehydrogenase): gcvP; dihydrolipoyl dehydrogenase: lpdA; glycine cleavage system T protein (aminomethyltransferase): gcvT; glycine cleavage system H protein: gcvH (JSY38_00985).

Further reactions:
  L-Threonine <=> Glycine. L-Threonine <=> Glycine + Acetaldehyde (R00751, EC 4.1.2.48). Catalysed by threonine aldolase: JSY38_02265.
  Glycine <=> L-2-Amino-3-oxobutanoic acid. Acetyl-CoA + Glycine <=> CoA + L-2-Amino-3-oxobutanoic acid (R00371, EC 2.3.1.29). Catalysed by glycine C-acetyltransferase: JSY38_06265.
  Glycine <=> Glyoxylate. Glycine + 2-Oxoglutarate <=> Glyoxylate + L-Glutamate (R00372, EC 2.6.1.44). Catalysed by alanine-glyoxylate transaminase / serine-glyoxylate transaminase / serine-pyruvate transaminase: JSY38_02345.
  Glycine <=> L-Allothreonine. L-Allothreonine <=> Glycine + Acetaldehyde (R06171, EC 4.1.2.48). Catalysed by threonine aldolase: JSY38_02265.
  L-Threonine => 2-Oxobutanoate. L-Threonine <=> 2-Oxobutanoate + Ammonia (R00996, EC 4.3.1.19). Catalysed by threonine dehydratase: ilvA.
  L-Threonine => L-2-Amino-3-oxobutanoic acid. L-Threonine + NAD+ <=> L-2-Amino-3-oxobutanoic acid + NADH + H+ (R01465, EC 1.1.1.103). Catalysed by threonine 3-dehydrogenase: tdh (JSY38_06270).
  L-Serine <=> Hydroxypyruvate. L-Serine + Pyruvate <=> Hydroxypyruvate + L-Alanine (R00585, EC 2.6.1.51). Catalysed by alanine-glyoxylate transaminase / serine-glyoxylate transaminase / serine-pyruvate transaminase: JSY38_02345.
  L-Serine <=> Glycine. L-Serine + Glyoxylate <=> Hydroxypyruvate + Glycine (R00588, EC 2.6.1.45). Catalysed by alanine-glyoxylate transaminase / serine-glyoxylate transaminase / serine-pyruvate transaminase: JSY38_02345.
  L-Serine => Phosphatidylserine. CDP-diacylglycerol + L-Serine <=> CMP + Phosphatidylserine (R01800, EC 2.7.8.8). Catalysed by CDP-diacylglycerol---serine O-phosphatidyltransferase: pssA (JSY38_16910); CDP-diacylglycerol---serine O-phosphatidyltransferase: pssA (JSY38_04345).
  L-Serine => L-Tryptophan. L-Serine + Indoleglycerol phosphate <=> L-Tryptophan + D-Glyceraldehyde 3-phosphate + H2O (R02722, EC 4.2.1.20). Catalysed by tryptophan synthase alpha chain: JSY38_02875, JSY38_18140; tryptophan synthase beta chain: trpB (JSY38_02870), trpB (JSY38_18135).
  D-Glycerate <=> Hydroxypyruvate. D-Glycerate + NAD+ <=> Hydroxypyruvate + NADH + H+ (R01388, EC 1.1.1.29, 1.1.1.81). Catalysed by glycerate dehydrogenase: JSY38_00560; glyoxylate/hydroxypyruvate/2-ketogluconate reductase: JSY38_12660; glyoxylate/hydroxypyruvate reductase: JSY38_14725.
  D-Glycerate <=> Hydroxypyruvate. D-Glycerate + NADP+ <=> Hydroxypyruvate + NADPH + H+ (R01392, EC 1.1.1.79, 1.1.1.81). Catalysed by glyoxylate/hydroxypyruvate/2-ketogluconate reductase: JSY38_12660; glyoxylate/hydroxypyruvate reductase: JSY38_14725.
  D-Glycerate => 3-Phospho-D-glycerate. ATP + D-Glycerate <=> ADP + 3-Phospho-D-glycerate (R01514, EC 2.7.1.31). Catalysed by D-glycerate 3-kinase: JSY38_06180.
  D-Glycerate => 2-Phospho-D-glycerate. D-Glycerate + ATP <=> 2-Phospho-D-glycerate + ADP (R08572, EC 2.7.1.165). Catalysed by glycerate 2-kinase: JSY38_10255.
  2-Phospho-D-glycerate <=> 3-Phospho-D-glycerate (R01518, EC 5.4.2.12). Catalysed by 2,3-bisphosphoglycerate-independent phosphoglycerate mutase: JSY38_07070.

Modules complete in this genome:
  Serine biosynthesis, glycerate-3P => serine (M00020)
  Ectoine biosynthesis, aspartate => ectoine (M00033)
  Threonine biosynthesis, aspartate => homoserine => threonine (M00018)
  Betaine biosynthesis, choline => betaine (M00555)
  Glycine cleavage system (M00621)
  Betaine degradation, bacteria, betaine => pyruvate (M00975)
